Organism: Oryza sativa Japonica Group

Ligands in cell-cell communication lists:
1. EXPB16 (Expansin-B16): listed by PlantPhoneDB; from orthologs
2. EXPB17 (Expansin-B17): listed by PlantPhoneDB; from orthologs
3. Os01g0963300: listed by PlantPhoneDB; from orthologs
4. Os06g0548100: listed by PlantPhoneDB; from orthologs
5. Os06g0548200: listed by PlantPhoneDB; from orthologs
6. Os06g0548800: listed by PlantPhoneDB; from orthologs
7. Os06g0549600: listed by PlantPhoneDB; from orthologs
8. Os06g0549633: listed by PlantPhoneDB; from orthologs
9. Os06g0549900: listed by PlantPhoneDB; from orthologs
10. Q5Z952: listed by PlantPhoneDB; from orthologs
11. Q5Z964: listed by PlantPhoneDB; from orthologs
12. Q8S213: listed by PlantPhoneDB; from orthologs

Receptor: SYP121
Protein name: Syntaxin-121